A KEGG organism pathway
Organism: Neptunomonas japonica (Prokaryotes > Bacteria > other Gammaproteobacteria > Neptunomonas)
Projected from a reference pathway through KEGG orthologs, so not all of it need apply to this organism.
Only part of this genome's gene assignments is listed here.

[Genes]
* NEJAP_1168: isocitrate dehydrogenase [K00031; EC 1.1.1.42]
* NEJAP_2026: isocitrate dehydrogenase [K00031; EC 1.1.1.42]
* NEJAP_1372: alanine-glyoxylate transaminase/serine-glyoxylate transaminase/serine-pyruvate transaminase [K00830; EC 2.6.1.44, 2.6.1.45, 2.6.1.51]
* NEJAP_2667: mevalonate kinase [K00869; EC 2.7.1.36]
* NEJAP_2668: mevalonate kinase [K00869; EC 2.7.1.36]
* NEJAP_3518: malonyl-CoA decarboxylase [K01578; EC 4.1.1.9]
* hmgL (NEJAP_1690): hydroxymethylglutaryl-CoA lyase [K01640; EC 4.1.3.4]
* NEJAP_1783: CoA transferase [K01796; EC 5.1.99.4]
* NEJAP_2532: carnitine dehydratase [K01796; EC 5.1.99.4]
* NEJAP_1128: long-chain acyl-CoA synthetase [K01897; EC 6.2.1.3]
* NEJAP_3191: long-chain acyl-CoA synthetase [K01897; EC 6.2.1.3]
* nudC (NEJAP_2166): NAD+ diphosphatase [K03426; EC 3.6.1.22]
* katE (NEJAP_3196): catalase [K03781; EC 1.11.1.6]
* NEJAP_3478: superoxide dismutase, Fe-Mn family [K04564; EC 1.15.1.1]

This pathway is Peroxisome - Neptunomonas japonica.
KEGG pathway njp04146
Class: Cellular Processes > Transport and catabolism

Peroxisomes are essential organelles that play a key role in redox signalling and lipid homeostasis. They contribute to many crucial metabolic processes such as fatty acid oxidation, biosynthesis of ether lipids and free radical detoxification. The biogenesis of peroxisomes starts with the early peroxins PEX3, PEX16 and PEX19 and proceeds via several steps. The import of membrane proteins into peroxisomes needs PEX19 for recognition, targeting and insertion via docking at PEX3. Matrix proteins in the cytosol are recognized by peroxisomal targeting signals (PTS) and transported to the docking complex at the peroxisomal membrane. Peroxisomes' deficiencies lead to severe and often fatal inherited peroxisomal disorders (PD). PDs are usually classified in two groups. The first group is disorders of peroxisome biogenesis which include Zellweger syndrome, and the second group is single peroxisomal enzyme deficiencies.
